Pathway: Selenocompound metabolism - Candidatus Cardinium hertigii
KEGG pathway cher00450
Organism: Candidatus Cardinium hertigii (Prokaryotes > Bacteria > Bacteroidota > Cardinium)
Projected from a reference pathway through KEGG orthologs, so not all of it need apply to this organism.
Class: Metabolism > Metabolism of other amino acids

[Reactions]
* L-Selenocysteine => L-Alanine + Hydrogen selenide. L-Selenocysteine + Reduced acceptor <=> Hydrogen selenide + L-Alanine + Acceptor (R03599, EC 4.4.1.16). Catalysed by cysteine desulfurase / selenocysteine lyase: sufS (DK880_00071).
* L-Selenomethionine => Selenomethionyl-tRNA(Met). ATP + L-Selenomethionine + tRNA(Met) <=> AMP + Diphosphate + Selenomethionyl-tRNA(Met) (R04773, EC 6.1.1.10). Catalysed by methionyl-tRNA synthetase: metG (DK880_00846).
* Selenite => Hydrogen selenide. Hydrogen selenide + 3 NADP+ + 3 H2O <=> Selenite + 3 NADPH + 5 H+ (R03596, EC 1.8.1.9). Catalysed by thioredoxin reductase (NADPH): trxB (DK880_00373).
* Methylselenic acid => Methaneselenol. 2 NADPH + 2 H+ + Methylselenic acid <=> 2 NADP+ + 2 H2O + Methaneselenol (R09372, EC 1.8.1.9). Catalysed by thioredoxin reductase (NADPH): trxB.
